# Two-component system - Photobacterium atrarenae
KEGG pathway pate02020
Organism: Photobacterium atrarenae (Prokaryotes > Bacteria > other Gammaproteobacteria > Photobacterium)
Derived from the reference map by orthology, which does not show that the pathway is active here.
Only part of this genome's gene assignments is listed here.
Class: Environmental Information Processing > Signal transduction

Interactions and regulation (reference wiring, genes placed by orthology)
* Orthophosphate is linked to phoR (relation type not given).
* phoR activates phoB by phosphorylation.
* Nitrate/Nitrite is linked to narQ (relation type not given).
* Magnesium cation is linked to NNL38_05465 [phoQ] (relation type not given).
* Polymyxin B is linked to NNL38_05465 [phoQ] (relation type not given).
* Potassium cation is linked to envZ (relation type not given).
* envZ activates ompR by phosphorylation.
* csrA induces expression of barA.
* barA activates uvrY by phosphorylation.
* Trimethylamine N-oxide is linked to torS (relation type not given).
* torS activates torR by phosphorylation.
* torR induces expression of torC, torA and torD.
* Ubiquinone/Menaquinone/2-Demethylmenaquinone inhibits arcB.
* glnD activates glnB.
* glnB activates glnL.
* glnL activates glnG by phosphorylation.
* glnG induces expression of glnA/NNL38_17165 [glnA]/NNL38_22765 [glnA].
* Nitrogen is linked to glnL (relation type not given).
* Succinate/(S)-Malate/L-Aspartate is linked to NNL38_19640 [dctB] (relation type not given).
* The complex of NNL38_11740 [cheA] + NNL38_02385 [mcp] group (NNL38_02385 [mcp], NNL38_05805 [mcp], NNL38_09225 [mcp], NNL38_12190 [mcp], NNL38_15000 [mcp], NNL38_18550 [mcp], NNL38_24515 [mcp]) activates NNL38_11735 [cheB] by phosphorylation.
* NNL38_11735 [cheB] inhibits NNL38_02385 [mcp] group by demethylation.
* NNL38_11950 [cheR] activates NNL38_02385 [mcp] group by methylation.
* CAI-1 is linked to NNL38_21405 [cqsS] (relation type not given).
* Tetrathionate is linked to NNL38_21445 [ttrS] (relation type not given).
* rpoN induces expression of NNL38_11855 [flrB].
* Pyruvate activates NNL38_02720 [btsS].
* NNL38_02720 [btsS] activates btsR by phosphorylation.

Genes
* NNL38_07485: NAD-dependent malic enzyme [K00027; EC 1.1.1.38]
* frdA (NNL38_14840): (GenBank) fumarate reductase (quinol) flavoprotein subunit [K00244; EC 1.3.5.1]
* NNL38_14845: succinate dehydrogenase\/fumarate reductase iron-sulfur subunit [K00245; EC 1.3.5.1]
* frdC (NNL38_14850): succinate dehydrogenase subunit C [K00246]
* frdD (NNL38_14855): succinate dehydrogenase subunit D [K00247]
* ccoN (NNL38_07865): (GenBank) cytochrome-c oxidase, cbb3-type subunit I [K00404; EC 7.1.1.9]
* ccoO (NNL38_07860): cytochrome c oxidase cbb3-type subunit II [K00405]
* ccoP (NNL38_07850): cytochrome c oxidase cbb3-type subunit III [K00406]
* petA (NNL38_01710): (GenBank) ubiquinol-cytochrome c reductase iron-sulfur subunit [K00411; EC 7.1.1.8]
* cydX (NNL38_04870): (GenBank) cytochrome bd-I oxidase subunit CydX [K00424; EC 7.1.1.7]
* cydA (NNL38_04860): (GenBank) cytochrome ubiquinol oxidase subunit I [K00425; EC 7.1.1.7]
* NNL38_09465: cytochrome ubiquinol oxidase subunit I [K00425; EC 7.1.1.7]
* NNL38_19380: cytochrome ubiquinol oxidase subunit I [K00425; EC 7.1.1.7]
* cydB (NNL38_04865): (GenBank) cytochrome d ubiquinol oxidase subunit II [K00426; EC 7.1.1.7]
* cydB (NNL38_09460): (GenBank) cytochrome d ubiquinol oxidase subunit II [K00426; EC 7.1.1.7]
* cydB (NNL38_19385): (GenBank) cytochrome d ubiquinol oxidase subunit II [K00426; EC 7.1.1.7]
* NNL38_11950: protein-glutamate O-methyltransferase [K00575; EC 2.1.1.80]
* NNL38_16130: thiolase family protein [K00626; EC 2.3.1.9]
* NNL38_17370: acetyl-CoA C-acetyltransferase [K00626; EC 2.3.1.9]
* NNL38_22620: thiolase family protein [K00626; EC 2.3.1.9]
* glnD (NNL38_02990): (GenBank) bifunctional uridylyltransferase\/uridylyl-removing protein GlnD [K00990; EC 2.7.7.59]
* NNL38_04495: 3-oxoacid CoA-transferase subunit A [K01034; EC 2.8.3.8, 2.8.3.9]
* NNL38_04490: 3-oxoacid CoA-transferase subunit B [K01035; EC 2.8.3.8, 2.8.3.9]
* glsB (NNL38_02175): (GenBank) glutaminase B [K01425; EC 3.5.1.2]
* NNL38_17145: beta-lactamase family protein [K01467; EC 3.5.2.6]
* NNL38_18980: beta-lactamase [K01467; EC 3.5.2.6]
* wecB (NNL38_09720): (GenBank) UDP-N-acetylglucosamine 2-epimerase (non-hydrolyzing) [K01791; EC 5.1.3.14]
* wecB (NNL38_11610): (GenBank) UDP-N-acetylglucosamine 2-epimerase (non-hydrolyzing) [K01791; EC 5.1.3.14]
* glnA (NNL38_15405): (GenBank) glutamate--ammonia ligase [K01915; EC 6.3.1.2]
* NNL38_17165: glutamine synthetase [K01915; EC 6.3.1.2]
* NNL38_22765: glutamine synthetase [K01915; EC 6.3.1.2]
* NNL38_11620: polysaccharide export protein [K01991]
* NNL38_09770: phosphate ABC transporter substrate-binding protein [K02040]
* NNL38_12680: phosphate ABC transporter substrate-binding protein PstS family protein [K02040]
* NNL38_24170: phosphate ABC transporter substrate-binding protein [K02040]
* NNL38_00570: COX15\/CtaA family protein [K02259; EC 1.17.99.9]
* cpaB (NNL38_04975): pilus assembly protein CpaB [K02279]
* NNL38_04990: CpaF family protein [K02283; EC 7.4.2.8]
* dnaA (NNL38_00005): chromosomal replication initiator protein [K02313]
* flgM (NNL38_11965): negative regulator of flagellin synthesis FlgM [K02398]
* wecC (NNL38_11605): (GenBank) UDP-N-acetyl-D-mannosamine dehydrogenase [K02472; EC 1.1.1.336]
* pomA (NNL38_12310): (GenBank) flagellar motor protein PomA [K02556]
* rpoN (NNL38_01610): RNA polymerase sigma-54 factor [K03092]
* NNL38_02385: methyl-accepting chemotaxis protein [K03406]
* NNL38_05805: methyl-accepting chemotaxis protein [K03406]
* NNL38_09225: methyl-accepting chemotaxis protein [K03406]
* NNL38_12190: methyl-accepting chemotaxis protein [K03406]
* NNL38_15000: methyl-accepting chemotaxis protein [K03406]
* NNL38_18550: methyl-accepting chemotaxis protein [K03406]
* NNL38_24515: methyl-accepting chemotaxis protein [K03406]
* NNL38_11740: chemotaxis protein CheA [K03407; EC 2.7.13.3]
* NNL38_11735: chemotaxis response regulator protein-glutamate methylesterase [K03412; EC 3.1.1.61, 3.5.1.44]
* torC (NNL38_06635): (GenBank) pentaheme c-type cytochrome TorC [K03532]
* torD (NNL38_06625): (GenBank) molecular chaperone TorD [K03533]
* csrA (NNL38_02555): carbon storage regulator [K03563]
* glnB (NNL38_12385): nitrogen regulatory protein P-II 1 [K04751]
* NNL38_01685: Do family serine endopeptidase [K04771; EC 3.4.21.107]
* uraH (NNL38_22020): (GenBank) hydroxyisourate hydrolase [K07127; EC 3.5.2.17]
* msrP (NNL38_17230): methionine sulfoxide reductase catalytic subunit [K07147; EC 1.8.-.-]
* phoR (NNL38_12685): (GenBank) phosphate regulon sensor histidine kinase PhoR [K07636; EC 2.7.13.3]
* NNL38_05465: ATP-binding protein [K07637; EC 2.7.13.3]
* envZ (NNL38_00650): (GenBank) two-component system sensor histidine kinase EnvZ [K07638; EC 2.7.13.3]
* NNL38_08075: ATP-binding protein [K07639; EC 2.7.13.3]
* cpxA (NNL38_00895): (GenBank) envelope stress sensor histidine kinase CpxA [K07640; EC 2.7.13.3]
* NNL38_17255: ATP-binding protein [K07642; EC 2.7.13.3]
* torS (NNL38_10335): (GenBank) TMAO reductase system sensor histidine kinase\/response regulator TorS [K07647; EC 2.7.13.3]
* arcB (NNL38_13430): (GenBank) aerobic respiration two-component sensor histidine kinase ArcB [K07648; EC 2.7.13.3]
* phoB (NNL38_12690): two-component system, OmpR family, phosphate regulon response regulator PhoB [K07657]
* ompR (NNL38_00645): two-component system, OmpR family, phosphate regulon response regulator OmpR [K07659]
* narQ (NNL38_12115): (GenBank) nitrate\/nitrite two-component system sensor histidine kinase NarQ [K07674; EC 2.7.13.3]
* barA (NNL38_02450): (GenBank) two-component sensor histidine kinase BarA [K07678; EC 2.7.13.3]
* uvrY (NNL38_06055): two-component system, NarL family, invasion response regulator UvrY [K07689]
* glnL (NNL38_15415): (GenBank) nitrogen regulation protein NR(II) [K07708; EC 2.7.13.3]
* glnG (NNL38_15420): two-component system, NtrC family, nitrogen regulation response regulator GlnG [K07712]
* torR (NNL38_06640): two-component system, OmpR family, torCAD operon response regulator TorR [K07772]
* NNL38_21475: efflux RND transporter permease subunit [K07787]
* NNL38_10600: anaerobic C4-dicarboxylate transporter [K07792]
* NNL38_21015: anaerobic C4-dicarboxylate transporter [K07792]
* NNL38_19030: tripartite tricarboxylate transporter permease [K07793]
* NNL38_19035: tripartite tricarboxylate transporter TctB family protein [K07794]
* NNL38_19040: tripartite tricarboxylate transporter substrate-binding protein [K07795]
* NNL38_21465: TolC family protein [K07796]
* NNL38_21470: efflux RND transporter periplasmic adaptor subunit [K07798]
* torA (NNL38_06630): (GenBank) trimethylamine-N-oxide reductase TorA [K07811; EC 1.7.2.3]
* NNL38_06445: OFA family MFS transporter [K08177]
* NNL38_21430: tetrathionate reductase subunit A [K08357]
* NNL38_21440: 4Fe-4S dicluster domain-containing protein [K08358]
* nrfD (NNL38_21435): (GenBank) polysulfide reductase NrfD [K08359]
* NNL38_03835: ATP-binding protein [K08475; EC 2.7.13.3]
* NNL38_19640: ATP-binding protein [K10125; EC 2.7.13.3]
* NNL38_21405: hybrid sensor histidine kinase\/response regulator [K10916; EC 2.7.13.3, 3.1.3.-]
* NNL38_11855: ATP-binding protein [K10942; EC 2.7.13.3]
* NNL38_09495: TRAP transporter substrate-binding protein [K11688]
* NNL38_12245: TRAP transporter substrate-binding protein [K11688]
* NNL38_18590: sialic acid TRAP transporter substrate-binding protein SiaP [K11688]
* dctP (NNL38_19350): (GenBank) TRAP transporter substrate-binding protein DctP [K11688]
* dctP (NNL38_19435): (GenBank) TRAP transporter substrate-binding protein DctP [K11688]
* NNL38_20680: TRAP transporter substrate-binding protein [K11688]
* NNL38_24305: TRAP transporter substrate-binding protein [K11688]
* NNL38_09490: TRAP transporter small permease [K11689]
* NNL38_18585: TRAP transporter small permease [K11689]
* NNL38_19340: TRAP transporter small permease subunit [K11689]
* NNL38_19440: TRAP transporter small permease subunit [K11689]
* NNL38_20685: TRAP transporter small permease [K11689]
* NNL38_24300: TRAP transporter small permease [K11689]
* NNL38_09485: TRAP transporter large permease [K11690]
* NNL38_18580: TRAP transporter large permease [K11690]
* NNL38_19345: TRAP transporter large permease [K11690]
* NNL38_20690: TRAP transporter large permease subunit [K11690]
* NNL38_24295: TRAP transporter large permease [K11690]
* tolC (NNL38_13860): (GenBank) outer membrane channel protein TolC [K12340]
* NNL38_22155: TolC family protein [K12340]
* NNL38_21445: sensor histidine kinase [K13040; EC 2.7.13.3]
* NNL38_11615: polysaccharide biosynthesis tyrosine autokinase [K16692; EC 2.7.10.3]
* NNL38_11530: EpsG family protein [K16713]
* msrQ (NNL38_17235): methionine sulfoxide reductase heme-binding subunit [K17247]
* NNL38_10575: low molecular weight phosphotyrosine protein phosphatase [K25307; EC 3.1.3.48]
* NNL38_11545: protein tyrosine phosphatase [K25307; EC 3.1.3.48]
* NNL38_02720: sensor histidine kinase [K27882; EC 2.7.13.3]
* btsR (NNL38_02715): two-component system, LytTR family, low-concentration pyruvate response regulator [K27883]
